AMP biosynthesis via de novo pathway in Leptospira noumeaensis

Class: Purine metabolism. Proteins placed by automatic annotation (unreviewed entries).

Sub-pathway: AMP from IMP
Step 1 of 2: adenylosuccinate synthase (EC 6.3.4.4). Genes: purA (EHQ24_17560, A0A4R9I0G3)
  IMP + L-aspartate + GTP = N(6)-(1,2-dicarboxyethyl)-AMP + GDP + phosphate + 2 H(+) [RHEA:15753]
Step 2 of 2: adenylosuccinate lyase (EC 4.3.2.2). Genes: EHQ24_11595 (A0A4R9I8Y3)
  N(6)-(1,2-dicarboxyethyl)-AMP = fumarate + AMP [RHEA:16853]
  (2S)-2-[5-amino-1-(5-phospho-beta-D-ribosyl)imidazole-4-carboxamido]succinate = 5-amino-1-(5-phospho-beta-D-ribosyl)imidazole-4-carboxamide + fumarate [RHEA:23920]
